Organism: Avicennia marina
Source: MapMan bin assignment (PLAZA 5.0)

Genes assigned to this bin (2):
- MSTRG.1265
- MSTRG.22305

MapMan bin: Protein homeostasis > ubiquitin-proteasome system > 26S proteasome > 20S core particle > alpha-type components > component alpha type-6
Identifier: 19.2.5.1.1.6
Parent bin: Protein homeostasis > ubiquitin-proteasome system > 26S proteasome > 20S core particle > alpha-type components
